One subsystem of Gut microbiome atlas model msp_0642, a genome-scale metabolic model of Proteobacteria bacterium CAG:495 (metagenomic species pangenome msp_0642): 4 reactions.
The model file names no subsystems; reactions are grouped by the subsystem or pathway that their identifiers have in BiGG, VMH, KEGG or MetaCyc, so a group may be only a fragment of its pathway.

1. 3-Hydroxyisopentyl-CoA hydro-lyase, EC 4.2.1.17
   3-Hydroxyisovaleryl-CoA => H2O + Dimethylacryloyl-CoA  (cytosol)

2. 3-Methylcrotonoyl-CoA:carbon-dioxide ligase (ADP-forming), EC 6.4.1.4
   ATP + H2CO3 + Dimethylacryloyl-CoA <=> ADP + Phosphate + H+ + 3-Methylglutaconyl-CoA  (cytosol)

3. (2S,3S)-3-Hydroxy-2-methylbutanoyl-CoA hydro-liase, EC 4.2.1.17
   2-methyl-3-hydroxy-butyryl-CoA <=> H2O + Tiglyl-CoA  (cytosol)

4. (S)-3-Hydroxyisobutyryl-CoA hydro-lyase, EC 4.2.1.17
   H2O + Methacrylyl-CoA <=> (S)-3-Hydroxyisobutyryl-CoA  (cytosol)

Subsystem: Valine, leucine and isoleucine degradation